Organism: Arabidopsis thaliana
Source: PlantRegMap
Method: promoter motif matches that lie in conserved elements or pass the FunTFBS conservation filter

Targets with a functional binding site (FunTFBS) (212):
AAT, AFH1, AGD6, AGO5, AGP15, AP1, ASN1, AT1G02890, AT1G03150, AT1G06840, AT1G08280, AT1G10020, AT1G13810, AT1G17640, AT1G19485, AT1G20290, AT1G23280, AT1G25360, AT1G27570, AT1G28140, AT1G29951, AT1G29952, AT1G30755, AT1G30890, AT1G47900,
AT1G49170, AT1G53760, AT1G53785, AT1G55880, AT1G55890, AT1G56180, AT1G58684, AT1G58983, AT1G67792, AT1G68140, AT1G69070, AT1G73940, AT1G79075, AT1G79915, AT2G10608, AT2G13422, AT2G20060, AT2G20280, AT2G30032, AT2G30160, AT2G31920, AT2G37310, AT2G37320, AT2G37362, AT2G38330,
AT2G38550, AT2G39410, AT2G40020, AT2G42670, AT2G44730, AT2G44735, AT2G44820, AT2G47090, AT3G04490, AT3G05570, AT3G06470, AT3G09410, AT3G10680, AT3G12260, AT3G12870, AT3G12880, AT3G14670, AT3G15260, AT3G22470, AT3G23940, AT3G24860, AT3G25430, AT3G26580, AT3G26630, AT3G26700,
AT3G27865, AT3G29305, AT3G29310, AT3G43590, AT3G47341, AT3G49100, AT3G50825, AT3G51265, AT3G51270, AT3G52860, AT3G53890, AT3G55160, AT3G55720, AT3G56770, AT3G56870, AT3G57570, AT3G58140, AT3G58660, AT3G59068, AT3G60910, AT3G62200, AT3G63400, AT4G02820, AT4G04614, AT4G13720,
AT4G14310, AT4G15810, AT4G15820, AT4G18460, AT4G18465, AT4G18815, AT4G18905, AT4G19220, AT4G19240, AT4G22000, AT4G22860, AT4G26310, AT4G26480, AT4G28020, AT4G29310, AT4G30990, AT4G32510, AT4G33905, AT4G34090, AT4G36750, AT5G01710, AT5G01712, AT5G06120, AT5G06210, AT5G11230,
AT5G12010, AT5G13830, AT5G15190, AT5G18970, AT5G27390, AT5G38680, AT5G42770, AT5G45790, AT5G46390, AT5G46430, AT5G49560, AT5G49700, AT5G51130, AT5G53070, AT5G55580, AT5G56140, AT5G59945, AT5G63000, AT5G63010, AT5G67170, AT5G67220, ATVPS33, CAL, CAX2, CER7,
CER9, CIPK18, CM3, CPK5, CW7, DAA1, DHDPS1, DRM2, ECT3, EIF2 BETA, EIF3E, ELC, ELF4, emb2734, FAC19, FLA10, GPAT6, GRF6, HCEF1, HEN2, HVA22H, ICK1, ICK5, ILP1, IMD2,
INO80, KEA4, KRP2, KRP6, LINC1, LWD2, MCM8, NAC019, NAGK, NAP7, NDL3, PAC, PDF2, PDIL1-5, PP2-B1, PP2CG1, PRMT3, PRORP2, PTAC3, PTP1, PUM23, RECQL2, RPL27AB, RPS28, RRP41L,
RS2Z32, SHI, SK20, SK21, SOS5, STY1, TEX1, UBA2A, UBQ6, UKL3, UNE11, Y14

Targets with a motif in a conserved element (729):
AT3G49910, AT4G17760, AT1G71140, DDL, CCS, AT4G30680, AT4G17085, AT1G52750, AT5G60670, AT1G02160, AT3G52105, PSAO, AT5G19050, SCL21, AT1G20480, MLO13, AT5G01780, SETH5, AT5G18920, EIF2, EBS5, AT1G21610, AT1G72530, AT5G08540, AT1G31460,
AT5G65445, emb2458, SAP130a, AT5G04050, EMB2752, AT5G13620, AT3G02420, EMB2654, AT4G38140, GATA17, AT1G54670, AT4G19900, AT2G06960, AT5G62650, AT1G20691, ATRPAC42, AT2G41225, NF-YC4, AT5G22340, AT4G19010, AT4G23520, EXO70D3, FOLB2, AT1G10720, CAT5,
PnsB1, FEI1, AT3G14120, BZIP25, AT1G61770, AT5G10920, AT5G64541, ATSUV3, EXO84B, AT2G22530, ATG10, EDR2, PGN, AT2G30830, AT4G16710, NLA, AT4G32160, AT1G13820, AT1G27213, AT3G16990, AT5G16340, HIT3, AT2G22400, CMT2, AT5G51110,
AT4G08580, HEN4, AT5G51770, AT2G34970, AT2G44040, AT3G61010, AT3G21215, SNRK2.3, AT3G05250, AT2G23390, UGT71B1, AT5G58030, AT2G03667, AT5G27330, ARF1, AT2G38660, AT3G06320, AT4G04790, AT3G09580, TAF15b, FBH4, AT5G55220, AT3G22980, AT3G01790, AT4G19400,
GAUT7, AT4G24840, AT2G28090, AT4G11990, AT3G19360, LOH1, AT1G53430, AT3G13420, TPR16, AT5G16230, AT2G10550, AT2G04235, HMGB2, TERT, ORC4, AT4G21770, AT4G33060, AT1G07310, AT4G39150, DIC3, AGL30, PRP39, UBP17, AT5G38520, AT5G46190,
ATS1, AT1G44414, AT3G18410, WTF1, AT2G05812, ATE2, AT3G19508, AT3G14920, ARP7, AT5G43590, AT4G33560, AT5G04047, HVA22K, AT4G06599, AT1G03940, AT1G44780, AT1G62970, AT1G02816, AT1G76590, AT5G11620, STP12, ABO6, AT1G55820, ASG3, AT1G12423,
AT5G26890, AT1G01940, ATMG00060, emb2737, AT4G35730, CH1, PAB6, AT5G38212, AT4G14000, CEL5, ERL2, AT5G02815, NPX1, AT1G57660, AT5G05510, RAP2.9, AT2G02970, AT4G09649, AT2G02400, AT3G56120, CLE40, CIL, AT3G51320, AT5G28660, AT5G55600,
RALF23, ASHR2, AT1G63850, TOC34, FASS, AT3G62540, AT5G14850, OVA1, AT1G14686, AT1G52930, PEX13, OCT3, GH9A3, AT2G03660, FHIT, RLP51, AT2G45530, AT1G55930, AGO3, EMB93, AT1G01910, AT1G56140, AT1G29030, LHCB4.2, AT3G61800,
AT3G62810, AT1G65230, RHL2, CBL, PFK6, ABCG31, MYB5, AT3G63480, IRX9-L, AT3G08910, CKA3, AT5G64552, TAS2, AT3G20730, FPA, MEF19, AT4G08460, AT5G65120, AT5G58610, FUC1, AT4G26542, AT2G17020, TOM2B, AT4G38932, AT5G10710,
ATMG01050, AT1G02740, AT2G35050, AT1G53325, AT5G05965, NAC015, MIR161, SIGF, AT4G33310, GAUT3, AT4G13030, Tic20-I, AT3G48810, AT1G26160, AT5G18525, PGSIP6, AT2G48080, AT1G04778, PFK2, AT2G39280, GCH, AT-IE, RIN1, AT5G17360, AT2G32415,
AT4G21065, AT4G23330, AT3G45770, AT5G02570, PDIL5-1, TOM22-V, AT3G09500, FEZ, AT5G14050, AT5G64550, AT3G11450, MYB122, AT3G02080, AT3G61790, AT3G54250, AT2G04230, AKR2, AT1G14345, AT1G24350, AT5G66860, AT1G73470, AT1G33415, AT5G64670, AT1G06210, AT1G05280,
AT4G27590, AT2G43120, AT2G37240, AT5G27400, AT5G52960, AT3G62120, NF-YC1, CPB, AT2G33847, AT3G10750, AT5G21378, AT2G44340, APX6, GPCR, TRM10, AT5G41761, IMPA-7, RS31a, AT3G11640, AT3G61420, AT2G43235, AT5G64730, AT5G63480, RABC2A, AT4G25386,
AT4G27870, AT2G46900, AT5G24170, OTP43, MAP65-5, AT5G65560, AT2G17630, AT4G09580, CKA2, Fes1C, PIMT2, AT5G67411, AT1G15240, AT1G12244, ADR1-L2, AT2G43550, AT1G71280, AT1G50510, Tic20-IV, PPa3, OLEO1, AT3G62470, GASA5, AT1G48160, AT1G69300,
AT3G01800, AT3G02760, PAA1, COS1, RPSAb, AT3G48800, ALG3, AT1G04945, AT2G38240, GAMMA CAL1, LCV1, AT3G61520, AT2G48100, AT5G04885, ALPHA-VPE, AT3G58600, AT1G21327, APC7, AT1G31240, AT1G65280, RHL41, AT4G04360, RHB1A, AT5G65495, ABO5,
AT5G11850, emb2742, AT4G39404, PAB7, CCD7, AT1G65080, KTF1, TSA1, AT3G01705, QQT1, AT3G57490, AT5G42950, APO4, PLA2-ALPHA, AT1G31870, AT1G53530, AT1G61410, AT1G48550, AT5G49840, SULA, AT1G49150, AT1G17665, AT5G05330, AT2G23070, AT3G45400,
AT4G00895, AT3G50790, AT1G16650, ET2, VAMP714, AT1G80620, AT3G09630, AT1G34360, AT1G14060, ABCB12, AT1G19490, AT1G62680, AT5G07140, EMB2219, AT3G58110, TET12, NAC3, AT4G39270, AT4G00342, AT1G16270, AT4G18400, AT2G35859, AT2G43110, AT1G65030, AT4G31430,
FRO3, AT2G36430, AT2G21290, HPL1, AT5G18180, AT2G21780, AT2G41760, SEC15B, MTM1, AT1G23220, AT2G44660, AT1G51650, AT5G19940, AT3G62950, ROS3, AT3G54625, CSR1, UBC25, AMT1;1, mtACP2, AT2G21690, AT1G78990, ABCB29, CIB22, AT1G49140,
PLS, AT3G52520, PUB24, ATS2, AT4G30690, AT4G15030, DRB4, UMAMIT43-psi, AT4G01270, AT2G31100, AT5G07135, NAC077, AT5G50230, VFB1, AT3G07530, MAML-4, AT1G52220, AT4G39986, AT2G25800, AT5G47690, AT3G54510, AT1G06200, AT1G33290, AT1G61415, AT5G48530,
BTI3, LFR, AT5G36280, OHP, AT1G08410, ARO3, AT3G05350, SEN1, AT1G63390, AT4G13780, AT1G71850, AT1G68770, AT4G01865, FIO1, AT4G36808, MRPL11, CLUB, AT5G64540, AT1G57850, MS5, RABA1g, CPK16, OTP85, OTC, AT5G10910,
AT1G65020, E1 ALPHA, ACR11, AT5G05450, AT4G31150, AT5G47090, AT1G57860, HSF1, AT1G12020, AT5G16860, ISPF, AT3G55920, MIR864, AT2G45023, AT1G01920, SLO1, AT3G16710, NOXY2, AT5G10130, EDA9, AT5G53440, CSLD6, AT5G01075, HA5, AT5G67610,
AT3G51570, EXO70B2, AT1G16445, AT5G05520, AT2G35040, AT2G44420, AT4G01040, PSAH2, AT3G18430, PGP1, EMB1303, HA2, AT4G28430, PERK14, ATKRS-1, VHP2;2, AT4G19150, AT4G35380, AT1G62790, AT1G50410, LPPbeta, AT2G03380, AT3G26080, RABA1i, AT1G48560,
AT2G43140, AT1G54680, AT5G06360, AT5G18540, AT1G71730, AT5G04810, Lhca6, AT5G61865, PP2-A15, ZIP6, CalS7, STY2, WIP3, SIB1, APG2, AT3G57210, AT3G13410, PDCB5, ASA2, AT5G05670, PNM1, AT3G01060, MYC3, AT1G61850, TIM23-1,
AT5G64680, AT3G03150, AT5G48240, AT1G13610, AT5G06043, PUB49, AT5G60963, AT3G61160, AT1G29680, AMK2, AT2G47020, AT2G21700, NTRC, AT3G11960, RAD23A, MPK17, AT1G78265, AT3G48490, AT3G01630, CNGC18, HEB1, AT2G47870, AT4G07950, BGLU46, UBP7,
AT2G14830, AT3G61810, CRK24, LACS6, SUVH3, AT5G63550, MYB119, AT1G18560, LPA1, AT5G65570, AT2G23321, PK1, AT4G21110, AT5G65400, AGC2-1, AT5G05010, BIOF, VPS45, AT2G31140, AT5G53850, AT1G31410, PSKR2, ATRAD17, PRHA, AT2G35490,
AT1G18540, AT3G47675, FLU, HIT1, AT5G49110, FHY1, AT1G79020, AT5G63680, AT1G71740, GSA1, MES14, AT2G21550, AT5G08110, RBP45A, AT3G62620, AT5G19960, DEAR2, PRL1, AT5G24450, AT2G44255, AT4G02000, MIR158a, AT1G02960, AT1G15230, UPL1,
AT5G58980, AT2G19550, AT1G10320, PAI1, PTAC6, AT5G17370, AT1G01453, AT3G49560, RAP2.7, AT1G62590, NET3A, AT4G30845, AT3G04350, AT2G19630, AT3G22100, AT1G51550, AT1G79260, AT5G17660, KDTA, AT2G42020, AT4G00305, PSB27, AT3G52900, AT1G77480, AT1G53330,
NHL25, XIF, AT1G08750, AT3G42660, AIRP2, AT1G63400, AT4G04940, PSAD-2, AT1G29250, AT4G33355, ABR1, AT5G19300, AT5G59080, PEX19-2, AT2G07672, AT4G01400, CSLD3, AT-HF, AT1G70630, AT1G71900, AT4G13500, AT3G58450, AT3G62360, AT4G25550, DGD1,
NAC070, RMI1, AT5G18200, AT1G44770, AT3G01820, NF-YA6, AT3G16010, AT5G14820, AT3G51325, AT3G10113, HAG1, AT3G01620, AT2G45685, PEP, AT5G25240, ENODL7, AT4G15730, AT1G08400, PAR2, AT1G59359, AT1G12030, AT5G27410, AT5G01175, SAR1, AT5G19900,
AT3G15200, 2-Cys Prx B, AT5G51380, AT1G10330, SNRK2.2, GCL2, AT2G39690, AT5G10900, LST8-1, AT3G59980, AT5G20740, AT1G50730, AT5G06670, RAD54, AT5G57150, AT2G39000, AtIPCS3, EMB3142, AT1G08390, AT1G74929, AT5G67010, AT1G75335, AT3G11460, MRH2, AT3G56830,
AT1G66510, GXM2, MED6, AT2G41130

Regulon: RRTF1 targets
Transcription factor gene: AT4G34410
Family: ERF
Product: redox responsive transcription factor 1
